Organism: Jeotgalibacillus salarius. Proteins placed by automatic annotation (unreviewed entries).

Sub-pathway: glutaryl-CoA from L-lysine
Step 6 of 6: dihydrolipoyllysine-residue succinyltransferase (EC 2.3.1.61). Genes: odhB (E2626_03980, A0A4Y8LPV9)
  N(6)-[(R)-dihydrolipoyl]-L-lysyl-[protein] + succinyl-CoA = N(6)-[(R)-S(8)-succinyldihydrolipoyl]-L-lysyl-[protein] + CoA [RHEA:15213]

Pathway: L-lysine degradation via saccharopine pathway (amino-acid degradation) in Jeotgalibacillus salarius.
